Glycerol degradation via glycerol kinase pathway in Schaalia turicensis ACS-279-V-Col4

Class: Polyol metabolism. Proteins placed by automatic annotation (unreviewed entries).

Sub-pathway: sn-glycerol 3-phosphate from glycerol
Step 1 of 1: glycerol kinase (EC 2.7.1.30). Genes: glpK (HMPREF9241_00634, K0ZHK3)
  glycerol + ATP = sn-glycerol 3-phosphate + ADP + H(+) [RHEA:21644]

Sub-pathway: glycerone phosphate from sn-glycerol 3-phosphate (anaerobic route)
Step 1 of 1: glycerol-3-phosphate dehydrogenase (EC 1.1.5.3). Genes: HMPREF9241_01395 (K0ZD52)
  a quinone + sn-glycerol 3-phosphate = dihydroxyacetone phosphate + a quinol [RHEA:18977]
